# Cell cycle organisation > mitosis and meiosis > meiotic recombination > meiotic crossover > class I interference-sensitive crossover pathway > accessory protein (BVF1)

Organism: Arabidopsis thaliana
Source: MapMan bin assignment (PLAZA 5.0)

Genes assigned to this bin (1):
- AT1G03180 (non-structural protein)

Identifier: 13.3.5.5.1.9
Parent bin: Cell cycle organisation > mitosis and meiosis > meiotic recombination > meiotic crossover > class I interference-sensitive crossover pathway
